Myo-inositol biosynthesis in Tulasnella calospora MUT 4182

Class: Polyol metabolism. Proteins placed by automatic annotation (unreviewed entries).

Sub-pathway: myo-inositol from D-glucose 6-phosphate
Step 1 of 2: inositol-3-phosphate synthase (EC 5.5.1.4). Genes: M407DRAFT_72491 (A0A0C3L2K7)
  D-glucose 6-phosphate = 1D-myo-inositol 3-phosphate [RHEA:10716]
Step 2 of 2: inositol-phosphate phosphatase (EC 3.1.3.25). Genes: M407DRAFT_241070 (A0A0C3QVA5)
  a myo-inositol phosphate + H2O = myo-inositol + phosphate [RHEA:24056]
